Organism: Marchantia polymorpha
Source: MapMan bin assignment (PLAZA 5.0)

Genes assigned to this bin (1):
- Mapoly0037s0011

MapMan bin: RNA processing > RNA surveillance > mRNA deadenylation-dependent decay > mRNA deadenylation > CCR4-NOT complex > scaffold component NOT1
Identifier: 16.4.2.1.2.3
Parent bin: RNA processing > RNA surveillance > mRNA deadenylation-dependent decay > mRNA deadenylation > CCR4-NOT complex
